# Nucleotide metabolism > purines > extracellular ATP > nucleoside hydrolase (NSH3)

Organism: Avicennia marina
Source: MapMan bin assignment (PLAZA 5.0)

Genes assigned to this bin (1):
- MSTRG.10036

Identifier: 6.1.6.4
Parent bin: Nucleotide metabolism > purines > extracellular ATP
